One subsystem of AGORA2 Brachyspira aalborgi PC3517II, a genome-scale metabolic model of Brachyspira aalborgi PC3517II, version 2.01: 15 reactions and 14 genes.

reaction | equation | compartment | EC | gene rule | PMID
Deoxyribokinase | ATP + 2-deoxy-D-ribose => 2-deoxy-D-ribose 5-phosphate(2-) + ADP + H+ | cytosol | 2.7.1.15 | Brachyspira_aalborgi_PC3517II__.RAST.CDS.1101 | -
2-Deoxy-D-ribose-5-phosphate acetaldehyde-lyase | 2-deoxy-D-ribose 5-phosphate(2-) <=> Acetaldehyde + Glyceraldehyde 3-phosphate | cytosol | 4.1.2.4 | Brachyspira_aalborgi_PC3517II__.RAST.CDS.1209 | -
2-dehydro-3-deoxy-D-gluconate-6-phosphate | 2-Dehydro-3-deoxy-D-gluconate 6-phosphate <=> Glyceraldehyde 3-phosphate + Pyruvate | cytosol | 4.1.2.14 | Brachyspira_aalborgi_PC3517II__.RAST.CDS.295 and Brachyspira_aalborgi_PC3517II__.RAST.CDS.295 | -
Transaldolase | Glyceraldehyde 3-phosphate + Sedoheptulose 7-phosphate <=> D-Erythrose 4-phosphate + D-Fructose 6-phosphate | cytosol | 2.2.1.2 | Brachyspira_aalborgi_PC3517II__.RAST.CDS.1639 | -
Sedoheptulose 1,7-bisphosphate D-glyceraldehyde-3-phosphate-lyase | Sedoheptulose 1,7-bisphosphate <=> Dihydroxyacetone phosphate + D-Erythrose 4-phosphate | cytosol | 4.1.2.13 | Brachyspira_aalborgi_PC3517II__.RAST.CDS.935 or Brachyspira_aalborgi_PC3517II__.RAST.CDS.1136 | -
Transketolase | D-Erythrose 4-phosphate + D-xylulose 5-phosphate(2-) <=> D-Fructose 6-phosphate + Glyceraldehyde 3-phosphate | cytosol | 2.2.1.1 | Brachyspira_aalborgi_PC3517II__.RAST.CDS.1170 or Brachyspira_aalborgi_PC3517II__.RAST.CDS.1171 | -
Transketolase | alpha-D-Ribose 5-phosphate + D-xylulose 5-phosphate(2-) <=> Glyceraldehyde 3-phosphate + Sedoheptulose 7-phosphate | cytosol | 2.2.1.1 | Brachyspira_aalborgi_PC3517II__.RAST.CDS.1170 or Brachyspira_aalborgi_PC3517II__.RAST.CDS.1171 | -
ATPSedoheptulose 7-phosphate 1-phosphotransferase | ATP + Sedoheptulose 7-phosphate => ADP + H+ + Sedoheptulose 1,7-bisphosphate | cytosol | 2.7.1.11 | Brachyspira_aalborgi_PC3517II__.RAST.CDS.1567 | -
2-Deoxy-D-Ribose 1-Phosphate 1, 5-Phosphomutase Ec:5.4.2.7 | 2-Deoxy-D-ribose 1-phosphate <=> 2-deoxy-D-ribose 5-phosphate(2-) | cytosol | 5.4.2.7 | Brachyspira_aalborgi_PC3517II__.RAST.CDS.744 | -
Phosphopentomutase | alpha-D-Ribose 1-phosphate <=> alpha-D-Ribose 5-phosphate | cytosol | 5.4.2.-, 5.4.2.2, 5.4.2.7 | Brachyspira_aalborgi_PC3517II__.RAST.CDS.744 | -
Phosphoribosylpyrophosphate Synthetase | ATP + alpha-D-Ribose 5-phosphate <=> AMP + H+ + 5-Phospho-alpha-D-ribose 1-diphosphate | cytosol | 2.7.6.1 | Brachyspira_aalborgi_PC3517II__.RAST.CDS.728 | -
Ribose-5-Phosphate Isomerase | alpha-D-Ribose 5-phosphate <=> D-ribulose 5-phosphate(2-) | cytosol | 5.3.1.6 | Brachyspira_aalborgi_PC3517II__.RAST.CDS.1537 | -
Ribulose 5-Phosphate 3-Epimerase | D-ribulose 5-phosphate(2-) <=> D-xylulose 5-phosphate(2-) | cytosol | 5.1.3.1 | Brachyspira_aalborgi_PC3517II__.RAST.CDS.1554 | -
Ribokinase | ATP + D-ribose => ADP + H+ + alpha-D-Ribose 5-phosphate | cytosol | 2.7.1.15 | Brachyspira_aalborgi_PC3517II__.RAST.CDS.1101 | -
D-Ribulokinase | ATP + D-ribulose => ADP + H+ + D-ribulose 5-phosphate(2-) | cytosol | 2.7.1.47 | Brachyspira_aalborgi_PC3517II__.RAST.CDS.1141 | -

Genes: Brachyspira_aalborgi_PC3517II__.RAST.CDS.1101, Brachyspira_aalborgi_PC3517II__.RAST.CDS.1209, Brachyspira_aalborgi_PC3517II__.RAST.CDS.295, Brachyspira_aalborgi_PC3517II__.RAST.CDS.935, Brachyspira_aalborgi_PC3517II__.RAST.CDS.1136, Brachyspira_aalborgi_PC3517II__.RAST.CDS.1567, Brachyspira_aalborgi_PC3517II__.RAST.CDS.744, Brachyspira_aalborgi_PC3517II__.RAST.CDS.728, Brachyspira_aalborgi_PC3517II__.RAST.CDS.1141, Brachyspira_aalborgi_PC3517II__.RAST.CDS.1554, Brachyspira_aalborgi_PC3517II__.RAST.CDS.1537, Brachyspira_aalborgi_PC3517II__.RAST.CDS.1639, Brachyspira_aalborgi_PC3517II__.RAST.CDS.1170, Brachyspira_aalborgi_PC3517II__.RAST.CDS.1171

Subsystem: Pentose phosphate pathway